AMP biosynthesis via salvage pathway in Prevotella heparinolytica

Class: Purine metabolism. Proteins placed by automatic annotation (unreviewed entries).

Sub-pathway: AMP from ADP
Step 1 of 1: adenylate kinase (EC 2.7.4.3). Genes: adk (EII33_12840, A0A2R3MV61)
  AMP + ATP = 2 ADP [RHEA:12973]

Sub-pathway: AMP from adenine
Step 1 of 1: adenine phosphoribosyltransferase (EC 2.4.2.7). Genes: apt (EII33_03505, A0A2R3MSM4)
  AMP + diphosphate = 5-phospho-alpha-D-ribose 1-diphosphate + adenine [RHEA:16609]
